Prostaglandin biosynthesis in Glossina brevipalpis

Class: Lipid metabolism. Proteins placed by automatic annotation (unreviewed entries).

Other members. Genes: GBRI008721 (A0A1A9W7B1)
